# Drug metabolism - other enzymes - Chiloscyllium plagiosum (whitespotted bambooshark)
KEGG pathway cpla00983
Organism: Chiloscyllium plagiosum (whitespotted bambooshark) (Eukaryotes > Animals > other Vertebrates > Cartilaginous fishes)
Projected from a reference pathway through KEGG orthologs, so not all of it need apply to this organism.
Class: Metabolism > Xenobiotics biodegradation and metabolism

Reactions
- Capecitabine (JAN/USP/INN) => 5'-Deoxy-5-fluorocytidine. Capecitabine + H2O <=> 5'-Deoxy-5-fluorocytidine + 1-Pentanol + CO2 (R08220, EC 3.1.1.1). Catalysed by carboxylesterase 1: 122558202.
- 5'-Deoxy-5-fluorocytidine => Doxifluridine (JP19/INN). 5'-Deoxy-5-fluorocytidine + H2O <=> 5'-Deoxy-5-fluorouridine + Ammonia (R08221, EC 3.5.4.5). Catalysed by cytidine deaminase: 122542068.
- Doxifluridine (JP19/INN) => Fluorouracil (JP19/USP/INN). 5'-Deoxy-5-fluorouridine + Orthophosphate <=> 5-FU + 5-Deoxyribose-1-phosphate (R08222, EC 2.4.2.4). Catalysed by thymidine phosphorylase: tymp (122561777).
- Fluorouracil (JP19/USP/INN) => 5,6-Dihydro-5-fluorouracil. 5-FU + NADPH + H+ <=> 5,6-Dihydro-5-fluorouracil + NADP+ (R08226, EC 1.3.1.2). Catalysed by dihydropyrimidine dehydrogenase (NADP+): 122554210.
- 5,6-Dihydro-5-fluorouracil => alpha-Fluoro-beta-ureidopropionic acid. 5,6-Dihydro-5-fluorouracil + H2O <=> alpha-Fluoro-beta-ureidopropionic acid (R08227, EC 3.5.2.2). Catalysed by dihydropyrimidinase: dpys (122549118).
- alpha-Fluoro-beta-ureidopropionic acid => alpha-Fluoro-beta-alanine. alpha-Fluoro-beta-ureidopropionic acid + H2O <=> alpha-Fluoro-beta-alanine + CO2 + Ammonia (R08228, EC 3.5.1.6). Catalysed by beta-ureidopropionase: upb1 (122562882).
- Fluorouracil (JP19/USP/INN) <=> 5-Fluorouridine. 5-FU + alpha-D-Ribose 1-phosphate <=> 5-Fluorouridine + Orthophosphate (R08229, EC 2.4.2.3). Catalysed by uridine phosphorylase: 122564409, 122551619.
- 5-Fluorouridine => 5-Fluorouridine monophosphate. 5-Fluorouridine + ATP <=> 5-Fluorouridine monophosphate + ADP (R08232, EC 2.7.1.48). Catalysed by uridine kinase: uck2a (122554587), 122540162, uckl1b (122560129).
- 5-Fluorouridine monophosphate => 5-Fluorouridine diphosphate. ATP + 5-Fluorouridine monophosphate <=> ADP + 5-Fluorouridine diphosphate (R11891, EC 2.7.4.14). Catalysed by UMP-CMP kinase: cmpk1 (122554362).
- 5-Fluorouridine diphosphate => 5-Fluorodeoxyuridine diphosphate. 5-Fluorodeoxyuridine diphosphate + Thioredoxin disulfide + H2O <=> 5-Fluorouridine diphosphate + Thioredoxin (R11893, EC 1.17.4.1). Catalysed by ribonucleoside-diphosphate reductase subunit M1: rrm1 (122550984); ribonucleoside-diphosphate reductase subunit M2: rrm2l (122563659), rrm2 (122541317).
- 5-Fluorodeoxyuridine diphosphate => 5-Fluorodeoxyuridine triphosphate. ATP + 5-Fluorodeoxyuridine diphosphate <=> ADP + 5-Fluorodeoxyuridine triphosphate (R11895, EC 2.7.4.6). Catalysed by nucleoside-diphosphate kinase: 122560642, nme3 (122560868), nme7 (122555166), 122562312, nme6 (122552570).
- 5-Fluorodeoxyuridine triphosphate => 5-Fluorodeoxyuridine monophosphate. 5-Fluorodeoxyuridine triphosphate + H2O <=> 5-Fluorodeoxyuridine monophosphate + Diphosphate (R11896, EC 3.6.1.23). Catalysed by dUTP diphosphatase: 122544204, dut (122542460).
- 5-Fluorodeoxyuridine monophosphate => 5-Fluorodeoxyuridine diphosphate. ATP + 5-Fluorodeoxyuridine monophosphate <=> ADP + 5-Fluorodeoxyuridine diphosphate (R11892, EC 2.7.4.14). Catalysed by UMP-CMP kinase: cmpk1.
- 5-Fluorouridine diphosphate => 5-Fluorouridine triphosphate. ATP + 5-Fluorouridine diphosphate <=> ADP + 5-Fluorouridine triphosphate (R11894, EC 2.7.4.6). Catalysed by nucleoside-diphosphate kinase: 122560642, nme3, nme7, 122562312, nme6.
- Fluorouracil (JP19/USP/INN) <=> Floxuridine (USP/INN). 5-FU + 2-Deoxy-D-ribose 1-phosphate <=> 5-Fluorodeoxyuridine + Orthophosphate (R08230, EC 2.4.2.4). Catalysed by thymidine phosphorylase: tymp.
- Floxuridine (USP/INN) => 5-Fluorodeoxyuridine monophosphate. 5-Fluorodeoxyuridine + ATP <=> 5-Fluorodeoxyuridine monophosphate + ADP (R08233, EC 2.7.1.21). Catalysed by thymidine kinase: tk1 (122562222), tk2 (122558214).
- Fluorouracil (JP19/USP/INN) => 5-Fluorouridine monophosphate. 5-FU + 5-Phospho-alpha-D-ribose 1-diphosphate <=> 5-Fluorouridine monophosphate + Diphosphate (R08231, EC 2.4.2.10). Catalysed by uridine monophosphate synthetase: umps (122551925).
- Mercaptopurine (INN) => 6-Thiourate. 6-Mercaptopurine + 2 H2O + 2 Oxygen <=> 6-Thiourate + 2 Hydrogen peroxide (R08235, EC 1.17.3.2). Catalysed by xanthine dehydrogenase/oxidase: xdh (122540106), 122559054.
- Mercaptopurine (INN) => 6-Methylmercaptopurine. 6-Mercaptopurine + S-Adenosyl-L-methionine <=> 6-Methylmercaptopurine + S-Adenosyl-L-homocysteine (R08236, EC 2.1.1.67). Catalysed by thiopurine S-methyltransferase: 122564369, 122564372.
- 6-Methylmercaptopurine => 6-Methylthiopurine 5'-monophosphate ribonucleotide. 6-Methylmercaptopurine + 5-Phospho-alpha-D-ribose 1-diphosphate <=> 6-Methylthiopurine 5'-monophosphate ribonucleotide + Diphosphate (R08238, EC 2.4.2.8). Catalysed by hypoxanthine phosphoribosyltransferase: hprt1 (122561990), hprt1l (122558221).
- Mercaptopurine (INN) => 6-Thioinosine-5'-monophosphate. 6-Mercaptopurine + 5-Phospho-alpha-D-ribose 1-diphosphate <=> 6-Thioinosine-5'-monophosphate + Diphosphate (R08237, EC 2.4.2.8). Catalysed by hypoxanthine phosphoribosyltransferase: hprt1, hprt1l.
- 6-Thioinosine-5'-monophosphate => 6-Methylthiopurine 5'-monophosphate ribonucleotide. 6-Thioinosine-5'-monophosphate + S-Adenosyl-L-methionine <=> 6-Methylthiopurine 5'-monophosphate ribonucleotide + S-Adenosyl-L-homocysteine (R08239, EC 2.1.1.67). Catalysed by thiopurine S-methyltransferase: 122564369, 122564372.
- 6-Thioinosine-5'-monophosphate => 6-Thioxanthine 5'-monophosphate. 6-Thioinosine-5'-monophosphate + NAD+ + H2O <=> 6-Thioxanthine 5'-monophosphate + NADH + H+ (R08240, EC 1.1.1.205). Catalysed by IMP dehydrogenase: impdh1a (122561467), impdh2 (122559268).
- 6-Thioxanthine 5'-monophosphate => 6-Thioguanosine monophosphate. 6-Thioxanthine 5'-monophosphate + ATP + L-Glutamine + H2O <=> 6-Thioguanosine monophosphate + AMP + Diphosphate + L-Glutamate (R08244, EC 6.3.5.2). Catalysed by GMP synthase (glutamine-hydrolysing): gmps (122555915).
- 6-Thioguanosine monophosphate => 6-Methylthioguanosine monophosphate. 6-Thioguanosine monophosphate + S-Adenosyl-L-methionine <=> 6-Methylthioguanosine monophosphate + S-Adenosyl-L-homocysteine (R08246, EC 2.1.1.67). Catalysed by thiopurine S-methyltransferase: 122564369, 122564372.
- 6-Mercaptopurine ribonucleoside triphosphate => 6-Thioinosine-5'-monophosphate. 6-Mercaptopurine ribonucleoside triphosphate + H2O <=> 6-Thioinosine-5'-monophosphate + Diphosphate (R08243, EC 3.6.1.66). Catalysed by XTP/dITP diphosphohydrolase: itpa (122554597).
- Tioguanine (INN) => 6-Thioguanosine monophosphate. Thioguanine + 5-Phospho-alpha-D-ribose 1-diphosphate <=> 6-Thioguanosine monophosphate + Diphosphate (R08245, EC 2.4.2.8). Catalysed by hypoxanthine phosphoribosyltransferase: hprt1, hprt1l.
- Isoniazid (JP19/USP/INN) => N-Acetylisoniazid. Acetyl-CoA + Isoniazid <=> CoA + N-Acetylisoniazid (R08248, EC 2.3.1.5). Catalysed by arylamine N-acetyltransferase: 122545466.
- N-Acetylisoniazid => Isonicotinic acid + Acetylhydrazine. N-Acetylisoniazid + H2O <=> Acetylhydrazine + Isonicotinic acid (R08249, EC 3.1.1.1). Catalysed by carboxylesterase 1: 122558202.
- Acetylhydrazine => N,N'-Diacetylhydrazine. Acetyl-CoA + Acetylhydrazine <=> CoA + N,N'-Diacetylhydrazine (R08250, EC 2.3.1.5). Catalysed by arylamine N-acetyltransferase: 122545466.
- Hydrazine => Acetylhydrazine. Acetyl-CoA + Hydrazine <=> CoA + Acetylhydrazine (R11902, EC 2.3.1.5). Catalysed by arylamine N-acetyltransferase: 122545466.
- Hepatotoxins => R-S-Glutathione. Hepatotoxins + Glutathione <=> R-S-Glutathione (R11905, EC 2.5.1.18). Catalysed by glutathione S-transferase: 122561263, mgst3a (122554584), 122561615, 122561616, gstt2 (122562548), 122562866, mgst2 (122539363), 122563089, mgst3b (122563643), 122558568, 122558615, gsta.1 (122541942); glutathione S-transferase P: 122546256, 122547755.
- Isoniazid (JP19/USP/INN) => Hydrazine + Isonicotinic acid. Isoniazid + H2O <=> Isonicotinic acid + Hydrazine (R08251, EC 3.1.1.1). Catalysed by carboxylesterase 1: 122558202.
- Irinotecan (INN) => SN-38. Irinotecan + H2O <=> SN-38 + 1,4'-Bipiperidine-1'-carboxylic acid (R08255, EC 3.1.1.1). Catalysed by carboxylesterase 1: 122558202.
- SN-38 => SN38 glucuronide. SN-38 + UDP-glucuronate <=> SN38 glucuronide + UDP (R08259, EC 2.4.1.17). Catalysed by glucuronosyltransferase: 122556861, 122540942, 122540943, 122540944, 122540945, 122540946, 122540948, 122551392, 122551393, ugt2a5 (122565115), 122542355.
- SN38 glucuronide => SN-38. SN38 glucuronide + H2O <=> SN-38 + D-Glucuronate (R08260, EC 3.2.1.31). Catalysed by beta-glucuronidase: gusb (122564074).
- NPC => SN-38. NPC + H2O <=> SN-38 + 4-Amino-1-piperidinecarboxylic acid (R08258, EC 3.1.1.1). Catalysed by carboxylesterase 1: 122558202.
- Isoniazid (JP19/USP/INN) => Isonicotinoyl radical. Isoniazid + Hydrogen peroxide <=> Isonicotinoyl radical + Diimine + 2 H2O (R11906, EC 1.11.2.2). Catalysed by myeloperoxidase: 122564095.

Compounds on the reference map, across all species
NAD+; NADP+; R-S-Glutathione; 6-Mercaptopurine; 5-Fluorodeoxyuridine monophosphate; 6-Thioinosine-5'-monophosphate; Hydrazine; Fluoroacetate; Azathioprine; Isoniazid; Isonicotinic acid; Acetylhydrazine; N-Acetylisoniazid; Thioguanine; 5-FU; SN-38; SN38 glucuronide; 5-Fluorodeoxyuridine; Capecitabine; Tegafur; 5'-Deoxy-5-fluorouridine; Carmofur; APC; NPC; 6-Thiourate; 6-Methylmercaptopurine; 6-Methylthiopurine 5'-monophosphate ribonucleotide; 6-Mercaptopurine ribonucleoside 5'-diphosphate; 6-Mercaptopurine ribonucleoside triphosphate; 6-Thioxanthine 5'-monophosphate; 6-Thioguanosine monophosphate; 6-Methylthioguanosine monophosphate; 1-Methyl-4-nitroimidazole; N,N'-Diacetylhydrazine; Isonicotinylglycine; Isoniazid pyruvate; Isoniazid alpha-ketoglutaric acid; 5,6-Dihydro-5-fluorouracil; alpha-Fluoro-beta-ureidopropionic acid; alpha-Fluoro-beta-alanine; 5-Fluorouridine; 5-Fluorouridine monophosphate; 5'-Deoxy-5-fluorocytidine; Irinotecan; 5-Fluorouridine diphosphate; 5-Fluorouridine triphosphate; 5-Fluorodeoxyuridine diphosphate; 5-Fluorodeoxyuridine triphosphate; Isonicotinoyl radical; Hepatotoxins; Isonicotinoyl-NAD adduct; Isonicotinoyl-NADP adduct
